Target: H2-Ob
Organism: Mus musculus (translated from human by orthology)
Identifier: O35424

Regulation collected from pathway and interaction resources:
- Rfx1 (MHC class II regulatory factor RFX1) induces transcription of H2-Ob [SIGNOR, TRRUST, DoRothEA confidence D; PMID 11823510, 12938212]
- Rfxank (DNA-binding protein RFXANK) induces transcription of H2-Ob [ExTRI, NTNU.Curated, TRRUST; PMID 11258423, 12938212]
- Ar (Androgen receptor) regulates transcription of H2-Ob [HTRIdb; PMID 20610535]
- Creb1 (Cyclic AMP-responsive element-binding protein 1) induces transcription of H2-Ob [ExTRI, KEGG, NTNU.Curated, RegNetwork, TRED, TRRUST, DoRothEA confidence A; PMID 12938212]
- Rfx5 (DNA-binding protein Rfx5) induces transcription of H2-Ob [ENCODE-proximal, KEGG, TRRUST, DoRothEA confidence A; PMID 11258423]
- Rfxap (Regulatory factor X-associated protein) induces transcription of H2-Ob [TRRUST; PMID 11258423]
- Binding partners, no direction known: H2-DMb1 [HINT, HPRD, Macrophage, SPIKE; PMID 23222639, 9311912, 14966190, 16189514]; H2-DMb2 [HINT, HPRD, Macrophage, SPIKE; PMID 23222639, 9311912, 14966190, 16189514]; H2-Oa [DIP, HINT; PMID 23222639]